Organism: Sporormia fimetaria CBS 119925. Proteins placed by automatic annotation (unreviewed entries).

Member: 2-methoxy-6-polyprenyl-1,4-benzoquinol methylase (EC 2.1.1.201). Genes: COQ5 (M011DRAFT_439170, A0A6A6VGV4)
  a 2-methoxy-6-(all-trans-polyprenyl)benzene-1,4-diol + S-adenosyl-L-methionine = a 5-methoxy-2-methyl-3-(all-trans-polyprenyl)benzene-1,4-diol + S-adenosyl-L-homocysteine + H(+) [RHEA:28286]
Member: 3-demethylubiquinol 3-O-methyltransferase (EC 2.1.1.64); polyprenyldihydroxybenzoate methyltransferase (EC 2.1.1.114). Genes: COQ3 (M011DRAFT_470257, A0A6A6V574)
  a 3-demethylubiquinol + S-adenosyl-L-methionine = a ubiquinol + S-adenosyl-L-homocysteine + H(+) [RHEA:44380]
  a 3-demethylubiquinone + S-adenosyl-L-methionine = a ubiquinone + S-adenosyl-L-homocysteine [RHEA:81215]
  a 3,4-dihydroxy-5-(all-trans-polyprenyl)benzoate + S-adenosyl-L-methionine = a 4-hydroxy-3-methoxy-5-(all-trans-polyprenyl)benzoate + S-adenosyl-L-homocysteine + H(+) [RHEA:44452]
Member: 4-hydroxybenzoate polyprenyltransferase (EC 2.5.1.39). Genes: M011DRAFT_469269 (A0A6A6V7A1)
  an all-trans-polyprenyl diphosphate + 4-hydroxybenzoate = a 4-hydroxy-3-(all-trans-polyprenyl)benzoate + diphosphate [RHEA:44504]
Member: 3-demethoxyubiquinol 3-hydroxylase (EC 1.14.99.60). Genes: COQ7 (M011DRAFT_466037, A0A6A6VKE5)
  a 5-methoxy-2-methyl-3-(all-trans-polyprenyl)benzene-1,4-diol + AH2 + O2 = a 3-demethylubiquinol + A + H2O [RHEA:50908]
Member: 4-hydroxy-3-methoxy-5-polyprenylbenzoate decarboxylase (EC 4.1.1.130). Genes: COQ4 (M011DRAFT_415708, A0A6A6VQE5)
  a 4-hydroxy-3-methoxy-5-(all-trans-polyprenyl)benzoate + H(+) = a 2-methoxy-6-(all-trans-polyprenyl)phenol + CO2 [RHEA:81179]
Member: 4-hydroxy-3-polyprenylbenzoate 5-hydroxylase (EC 1.14.15.45); 2-methoxy-6-polyprenylphenol 4-hydroxylase (EC 1.14.15.46). Genes: COQ6 (M011DRAFT_497420, A0A6A6UWR9)
  a 4-hydroxy-3-(all-trans-polyprenyl)benzoate + 2 reduced [2Fe-2S]-[ferredoxin] + O2 + 2 H(+) = a 3,4-dihydroxy-5-(all-trans-polyprenyl)benzoate + 2 oxidized [2Fe-2S]-[ferredoxin] + H2O [RHEA:81195]
  a 2-methoxy-6-(all-trans-polyprenyl)phenol + 2 reduced [2Fe-2S]-[ferredoxin] + O2 + 2 H(+) = a 2-methoxy-6-(all-trans-polyprenyl)benzene-1,4-diol + 2 oxidized [2Fe-2S]-[ferredoxin] + H2O [RHEA:81183]
Other members. Genes: M011DRAFT_403507 (A0A6A6VCS3)

Pathway: ubiquinone biosynthesis (cofactor biosynthesis) in Sporormia fimetaria CBS 119925.
